Organism: Callorhinus ursinus. Proteins placed by automatic annotation (unreviewed entries).

Sub-pathway: creatine from L-arginine and glycine
Step 1 of 2: glycine amidinotransferase (EC 2.1.4.1). Genes: GATM (A0A3Q7Q2G1)
  L-arginine + glycine = guanidinoacetate + L-ornithine [RHEA:13201]
  beta-alanine + L-arginine = 3-guanidinopropanoate + L-ornithine [RHEA:75943]
  4-aminobutanoate + L-arginine = 4-guanidinobutanoate + L-ornithine [RHEA:75939]
  taurine + L-arginine = taurocyamine + L-ornithine [RHEA:75947]
Step 1 of 2: glycine amidinotransferase (EC 2.1.4.1). Genes: GATM (A0A3Q7Q2M3)
  L-arginine + glycine = guanidinoacetate + L-ornithine [RHEA:13201]
  taurine + L-arginine = taurocyamine + L-ornithine [RHEA:75947]
  beta-alanine + L-arginine = 3-guanidinopropanoate + L-ornithine [RHEA:75943]
  4-aminobutanoate + L-arginine = 4-guanidinobutanoate + L-ornithine [RHEA:75939]
Step 2 of 2: guanidinoacetate N-methyltransferase (EC 2.1.1.2). Genes: GAMT (A0A3Q7NEF5)
  guanidinoacetate + S-adenosyl-L-methionine = creatine + S-adenosyl-L-homocysteine + H(+) [RHEA:10656]

Pathway: creatine biosynthesis (amine and polyamine biosynthesis) in Callorhinus ursinus.
